Polydipsia
Mus musculus, Rat Genome Database disease ontology annotations

Excessive thirst manifested by excessive fluid intake. It is characteristic of many diseases such as DIABETES MELLITUS; DIABETES INSIPIDUS; and NEPHROGENIC DIABETES INSIPIDUS. The condition may be psychogenic in origin.

Identifier: DOID:9006727
Synonyms: Polydipsias
Parent terms: is a Signs and Symptoms; is a Pathologic Processes
Evidence codes: ISO sequence orthology

Genes annotated directly (13):
- Abcc8 (ATP-binding cassette, sub-family C member 8): ISO from ClinVar PMID:10204114
- Atp6v0a4 (ATPase, H+ transporting, lysosomal V0 subunit A4): ISO from ClinVar PMID:25741868
- Avpr2 (arginine vasopressin receptor 2): ISO from ClinVar PMID:10770218
- Clcn5 (chloride channel, voltage-sensitive 5): ISO from ClinVar
- Cyp11b2 (cytochrome P450, family 11, subfamily b, polypeptide 2): ISO from ClinVar PMID:15240589
- Hnf1b (HNF1 homeobox B): ISO from ClinVar PMID:25741868
- Hnf4a (hepatic nuclear factor 4, alpha): ISO from ClinVar PMID:10768098
- Kcnq4 (potassium voltage-gated channel, subfamily Q, member 4): ISO from ClinVar PMID:25741868
- Lep (leptin): ISO from CTD PMID:25086370
- Lepr (leptin receptor): ISO from CTD PMID:30689163
- Pdx1 (pancreatic and duodenal homeobox 1): ISO from ClinVar PMID:25741868
- Setd5 (SET domain containing 5): ISO from ClinVar PMID:28492532
- Slc4a1 (solute carrier family 4 (anion exchanger), member 1): ISO from ClinVar PMID:11934690
